Peptide metabolism in Propionibacterium freudenreichii ERR2221306
Subsystem of AGORA2 Propionibacterium freudenreichii ERR2221306, a genome-scale metabolic model of Propionibacterium freudenreichii ERR2221306, version 2.01. It holds 18 reactions and 4 genes.
Reactions are grouped by the subsystem they have in other AGORA2 strains.

reaction | equation | compartment | EC | gene rule | PMID
Hydrolysis of L-alanyl-L-aspartate | L-alanyl-L-aspartate + H2O <-> L-alanine + L-aspartate | cytoplasm | 3.4.11.23 | ERR2221306.contigs.RAST.CDS.333 or ERR2221306.contigs.RAST.CDS.190 or ERR2221306.contigs.RAST.CDS.2361 or ERR2221306.contigs.RAST.CDS.459 | -
Hydrolysis of L-alanyl-L-glutamine | L-alanyl-L-glutamine + H2O <-> L-alanine + L-glutamine | cytoplasm | 3.4.11.23 | ERR2221306.contigs.RAST.CDS.190 or ERR2221306.contigs.RAST.CDS.333 or ERR2221306.contigs.RAST.CDS.2361 or ERR2221306.contigs.RAST.CDS.459 | -
Hydrolysis of L-alanyl-L-glutamate | L-alanyl-L-glutamate + H2O <-> L-alanine + L-glutamate | cytoplasm | 3.4.11.23 | ERR2221306.contigs.RAST.CDS.333 or ERR2221306.contigs.RAST.CDS.190 or ERR2221306.contigs.RAST.CDS.2361 or ERR2221306.contigs.RAST.CDS.459 | -
Hydrolysis of L-alanylglycine | L-alanylglycine + H2O <-> L-alanine + Glycine | cytoplasm | 3.4.11.23 | ERR2221306.contigs.RAST.CDS.190 or ERR2221306.contigs.RAST.CDS.333 or ERR2221306.contigs.RAST.CDS.2361 or ERR2221306.contigs.RAST.CDS.459 | -
Hydrolysis of L-alanyl-L-histidine | L-alanyl-L-histidine + H2O <-> L-alanine + L-histidine | cytoplasm | 3.4.11.23 | ERR2221306.contigs.RAST.CDS.333 or ERR2221306.contigs.RAST.CDS.190 or ERR2221306.contigs.RAST.CDS.2361 or ERR2221306.contigs.RAST.CDS.459 | -
Hydrolysis of L-alanyl-L-leucine | L-alanyl-L-leucine + H2O <-> L-alanine + L-leucine | cytoplasm | 3.4.11.23 | ERR2221306.contigs.RAST.CDS.333 or ERR2221306.contigs.RAST.CDS.190 or ERR2221306.contigs.RAST.CDS.2361 or ERR2221306.contigs.RAST.CDS.459 | -
Hydrolysis of L-alanyl-L-threonine | L-alanyl-L-threonine + H2O <-> L-alanine + L-threonine | cytoplasm | 3.4.11.23 | ERR2221306.contigs.RAST.CDS.190 or ERR2221306.contigs.RAST.CDS.333 or ERR2221306.contigs.RAST.CDS.2361 or ERR2221306.contigs.RAST.CDS.459 | -
Hydrolysis of L-methionyl-L-alanine | H2O + L-methionyl-L-alanine <-> L-alanine + L-methionine | cytoplasm | 3.4.11.23 | ERR2221306.contigs.RAST.CDS.333 or ERR2221306.contigs.RAST.CDS.190 or ERR2221306.contigs.RAST.CDS.2361 or ERR2221306.contigs.RAST.CDS.459 | -
Hydrolysis of Glycyl-L-methionine | Glycyl-L-methionine + H2O <-> Glycine + L-methionine | cytoplasm | 3.4.11.23 | ERR2221306.contigs.RAST.CDS.333 or ERR2221306.contigs.RAST.CDS.190 or ERR2221306.contigs.RAST.CDS.2361 or ERR2221306.contigs.RAST.CDS.459 | -
Hydrolysis of Glycyl-L-asparagine | Glycyl-L-asparagine + H2O <-> L-asparagine + Glycine | cytoplasm | 3.4.11.23 | ERR2221306.contigs.RAST.CDS.333 or ERR2221306.contigs.RAST.CDS.190 or ERR2221306.contigs.RAST.CDS.2361 or ERR2221306.contigs.RAST.CDS.459 | -
Hydrolysis of Glycyl-L-aspartate | Glycyl-L-aspartate + H2O <-> L-aspartate + Glycine | cytoplasm | 3.4.11.23 | ERR2221306.contigs.RAST.CDS.333 or ERR2221306.contigs.RAST.CDS.190 or ERR2221306.contigs.RAST.CDS.2361 or ERR2221306.contigs.RAST.CDS.459 | -
Hydrolysis of Glycyl-L-glutamine | Glycyl-L-glutamine + H2O <-> L-glutamine + Glycine | cytoplasm | 3.4.11.23 | ERR2221306.contigs.RAST.CDS.190 or ERR2221306.contigs.RAST.CDS.333 or ERR2221306.contigs.RAST.CDS.2361 or ERR2221306.contigs.RAST.CDS.459 | -
Hydrolysis of Glycyl-L-glutamate | Glycyl-L-glutamate + H2O <-> L-glutamate + Glycine | cytoplasm | 3.4.11.23 | ERR2221306.contigs.RAST.CDS.190 or ERR2221306.contigs.RAST.CDS.333 or ERR2221306.contigs.RAST.CDS.2361 or ERR2221306.contigs.RAST.CDS.459 | -
Hydrolysis of Glycylleucine | Glycylleucine + H2O <-> Glycine + L-leucine | cytoplasm | 3.4.11.2 | ERR2221306.contigs.RAST.CDS.190 or ERR2221306.contigs.RAST.CDS.333 or ERR2221306.contigs.RAST.CDS.2361 or ERR2221306.contigs.RAST.CDS.459 | -
Hydrolysis of Glycylphenylalanine | Glycylphenylalanine + H2O <-> Glycine + L-phenylalanine | cytoplasm | 3.4.11.2 | ERR2221306.contigs.RAST.CDS.333 or ERR2221306.contigs.RAST.CDS.190 or ERR2221306.contigs.RAST.CDS.2361 or ERR2221306.contigs.RAST.CDS.459 | -
Hydrolysis of Prolylglycine | Glycylproline + H2O <-> Glycine + L-proline | cytoplasm | 3.4.13.18 | ERR2221306.contigs.RAST.CDS.333 or ERR2221306.contigs.RAST.CDS.190 or ERR2221306.contigs.RAST.CDS.2361 or ERR2221306.contigs.RAST.CDS.459 | -
Hydrolysis of Glycyl-L-tyrosine | Glycyl-L-tyrosine + H2O <-> Glycine + L-tyrosine | cytoplasm | 3.4.11.23 | ERR2221306.contigs.RAST.CDS.333 or ERR2221306.contigs.RAST.CDS.190 or ERR2221306.contigs.RAST.CDS.2361 or ERR2221306.contigs.RAST.CDS.459 | -
Gly-Cys aminopeptidase | Gly-Cys + H2O -> L-cysteine + Glycine | cytoplasm | - | ERR2221306.contigs.RAST.CDS.190 or ERR2221306.contigs.RAST.CDS.333 or ERR2221306.contigs.RAST.CDS.2361 or ERR2221306.contigs.RAST.CDS.459 | -

Genes: ERR2221306.contigs.RAST.CDS.333, ERR2221306.contigs.RAST.CDS.190, ERR2221306.contigs.RAST.CDS.2361, ERR2221306.contigs.RAST.CDS.459